pyrimidine deoxyribonucleotides dephosphorylation

Organism: Zea mays Ky21
Source: MaizeGDB_E2P2_Ky21 E2P2 pathway table (computationally predicted pathway/genome database)

Identifier: PWY-7206
Pathway class: Metabolic Clusters; Pyrimidine Deoxyribonucleoside Degradation
Evidence in the reference record: experimental

Reactions in order:
1. 5-hydroxy-CTP + H2O => 5-hydroxy-CMP + diphosphate + H+ (EC 3.6.1; RXN-14188)
   no enzyme is linked to this step in the database
2. dUTP + H2O => H+ + dUMP + diphosphate (EC 3.6.1.23, 3.6.1.9; DUTP-PYROP-RXN)
   enzyme: dUTP diphosphatase, encoded by Zm00031ab054380
3. dCTP + H2O => H+ + dCMP + diphosphate (EC 3.6.1.9, 3.6.1.12, 3.6.1.65; DCTP-PYROPHOSPHATASE-RXN)
   enzyme: nucleotide diphosphatase, encoded by Zm00031ab004780, Zm00031ab004790, Zm00031ab030670, Zm00031ab038410, Zm00031ab043410, Zm00031ab043420, Zm00031ab048560, Zm00031ab051170, Zm00031ab070930, Zm00031ab089490, Zm00031ab106220, Zm00031ab109090, Zm00031ab124920, Zm00031ab147190, Zm00031ab166610, Zm00031ab166620, Zm00031ab175380, Zm00031ab184320, Zm00031ab187310, Zm00031ab217470, Zm00031ab236770, Zm00031ab309340, Zm00031ab309350, Zm00031ab334630, Zm00031ab383160, Zm00031ab383970, Zm00031ab414770, Zm00031ab414780, Zm00031ab443340

Genes (30): Zm00031ab054380, Zm00031ab004780, Zm00031ab004790, Zm00031ab030670, Zm00031ab038410, Zm00031ab043410, Zm00031ab043420, Zm00031ab048560, Zm00031ab051170, Zm00031ab070930, Zm00031ab089490, Zm00031ab106220, Zm00031ab109090, Zm00031ab124920, Zm00031ab147190, Zm00031ab166610, Zm00031ab166620, Zm00031ab175380, Zm00031ab184320, Zm00031ab187310, Zm00031ab217470, Zm00031ab236770, Zm00031ab309340, Zm00031ab309350, Zm00031ab334630, Zm00031ab383160, Zm00031ab383970, Zm00031ab414770, Zm00031ab414780, Zm00031ab443340
